FMN biosynthesis in Candidozyma pseudohaemuli

Class: Cofactor biosynthesis. Proteins placed by automatic annotation (unreviewed entries).

Other members. Genes: C7M61_001833 (A0A2P7YTD9)
